One subsystem of EMBL GEMs Amycolatopsis halophila YIM 93223, a genome-scale metabolic model of Amycolatopsis halophila YIM 93223: 3 reactions and 13 genes.
The model file names no subsystems; reactions are grouped by the subsystem or pathway that their identifiers have in BiGG, VMH, KEGG or MetaCyc, so a group may be only a fragment of its pathway.

- ATP + CoA + Propionate (n-C3:0) => AMP + Propanoyl-CoA + Diphosphate in the cytosol. Acetyl-CoA synthase (propionate) (EC 6.2.1.17), encoded by WP_034268252.1 or WP_034268511.1 or WP_034269395.1 or WP_051399635.1.
- ATP + Bicarbonate + Propanoyl-CoA => ADP + H+ + (S)-Methylmalonyl-CoA + Phosphate in the cytosol. Propionyl-CoA carboxylase (EC 6.4.1.3), encoded by WP_034277971.1 or WP_051399934.1 or (WP_034267543.1 and WP_034272562.1) or (WP_034270164.1 and WP_034276896.1) or (WP_034270915.1 and WP_034276896.1) or (WP_034270915.1 and WP_084037497.1).
- CoA + NAD+ + (S)-Methylmalonate semialdehyde => CO2 + NADH + Propanoyl-CoA in the cytosol. (S)-Methylmalonate semialdehyde:NAD+ oxidoreductase (CoA-propanoylating) (EC 1.2.1.27), encoded by WP_034271650.1.

Subsystem: Propanoate metabolism